Menaquinone biosynthesis in Sphaerotilus montanus

Class: Quinol/quinone metabolism. Proteins placed by automatic annotation (unreviewed entries).

Sub-pathway: menaquinol from 1,4-dihydroxy-2-naphthoate
Step 2 of 2: demethylmenaquinone methyltransferase (EC 2.1.1.163); 2-methoxy-6-polyprenyl-1,4-benzoquinol methylase (EC 2.1.1.201). Genes: ubiE (BDD16_000945, A0A7Y9QXU3)
  a 2-demethylmenaquinol + S-adenosyl-L-methionine = a menaquinol + S-adenosyl-L-homocysteine + H(+) [RHEA:42640]
  a 2-methoxy-6-(all-trans-polyprenyl)benzene-1,4-diol + S-adenosyl-L-methionine = a 5-methoxy-2-methyl-3-(all-trans-polyprenyl)benzene-1,4-diol + S-adenosyl-L-homocysteine + H(+) [RHEA:28286]
